Wighteone and luteone biosynthesis

Organism: Brassica juncea
Source: Plant Reactome R-BJU-1119472; GO: flavonoid phytoalexin biosynthetic process (GO:0009716)

Inferred computationally, by protein orthology, from the curated rice pathway; names of forms and residue numbers follow that pathway's proteins.

Part of: Secondary metabolism

Steps, following the curated links (steps without a link are placed after those that make their inputs):

Reaction 1: genistein+dimethylallyl-PP->lupiwighteone+diphosphate
Inputs: genistein + DMAPP
Outputs: lupiwighteone + PPi
Compartment: cytosol
Where:
  DMAPP = prenyl diphosphate
Leads to: step 2, step 3

Reaction 2: genistein+dimethylallyl-PP->isowighteone+diphosphate
Inputs: genistein + DMAPP
Outputs: isowighteone + PPi
Compartment: cytosol
Leads to: step 3

Reaction 3: genistein+dimethylallyl-PP->wighteone+diphosphate
Inputs: genistein + DMAPP
Outputs: wighteone + PPi
Compartment: cytosol

Reaction 4: 2'-hydroxygenistein+dimethylallyl-PP->luteone+diphosphate
Inputs: 2'-hydroxygenistein + DMAPP
Outputs: luteone + PPi
Compartment: cytosol

Reaction 5: 2'-hydroxygenistein+dimethylallyl-PP->phaseoluteone+diphosphate
Inputs: 2'-hydroxygenistein + DMAPP
Outputs: phaseoluteone + PPi
Compartment: cytosol